Organism: Yoonia tamlensis. Proteins placed by automatic annotation (unreviewed entries).

Sub-pathway: D-fructose 6-phosphate from N-acetylneuraminate
Step 5 of 5: glucosamine-6-phosphate deaminase (EC 3.5.99.6). Genes: nagB (SAMN04488005_2756, A0A1I6HIR9)
  alpha-D-glucosamine 6-phosphate + H2O = beta-D-fructose 6-phosphate + NH4(+) [RHEA:12172]

Pathway: N-acetylneuraminate degradation (amino-sugar metabolism) in Yoonia tamlensis.
